Polyketide sugar unit biosynthesis - Actinobacillus suis ATCC 33415
KEGG pathway ass00523
Organism: Actinobacillus suis ATCC 33415 (Prokaryotes > Bacteria > other Gammaproteobacteria > Actinobacillus)
Genes are placed on KEGG's reference pathway by orthology. The organism may not use every step.
Class: Metabolism > Metabolism of terpenoids and polyketides

dTDP-L-Rha biosynthesis, Glc-1P => dTDP-L-Rha (module M00793, partly present):
(1) D-Glucose 1-phosphate => dTDP-glucose. dTTP + D-Glucose 1-phosphate <=> Diphosphate + dTDP-glucose (R02328, EC 2.7.7.24). Catalysed by glucose-1-phosphate thymidylyltransferase: ASU1_10625.
(2) dTDP-glucose => dTDP-4-oxo-6-deoxy-D-glucose. dTDP-glucose <=> dTDP-4-oxo-6-deoxy-D-glucose + H2O (R06513, EC 4.2.1.46). Catalysed by dTDP-glucose 4,6-dehydratase: ASU1_10620.
(3) dTDP-4-oxo-6-deoxy-D-glucose => dTDP-4-dehydro-beta-L-rhamnose. Reaction R06514. No gene is listed for this step.
(4) dTDP-4-dehydro-beta-L-rhamnose => dTDP-L-rhamnose. Reaction R02777. No gene is listed for this step.

Compounds on the reference map, across all species:
D-Glucose 1-phosphate; dTDP-4-dehydro-beta-L-rhamnose; dTDP-glucose; dTDP-6-deoxy-beta-L-talose; dTDP-L-rhamnose; dTDP-4-amino-4,6-dideoxy-D-glucose; dTDP-D-glucuronate; dTDP-3,4-dioxo-2,6-dideoxy-D-glucose; dTDP-D-fucose; dTDP-4-dimethylamino-4,6-dideoxy-5-C-methyl-D-allose; dTDP-4-oxo-5-C-methyl-L-rhamnose; dTDP-4-amino-4,6-dideoxy-5-C-methyl-D-allose; dTDP-4-oxo-6-deoxy-D-glucose; dTDP-3-oxo-6-deoxy-D-glucose; dTDP-3-oxo-4,6-dideoxy-D-glucose; dTDP-3-amino-3,4,6-trideoxy-D-glucose; dTDP-D-desosamine; dTDP-6-deoxy-D-allose; dTDP-3-methyl-4-oxo-2,6-dideoxy-L-allose; dTDP-L-mycarose; Maltol; dTDP-L-megosamine; dTDP-L-olivose; dTDP-L-oleandrose; dTDP-4-oxo-2,6-dideoxy-D-glucose; dTDP-3-amino-3,6-dideoxy-D-glucose; dTDP-4-oxo-6-deoxy-D-allose; dTDP-4-oxo-2,6-dideoxy-L-mannose; dTDP-4-oxo-2,6-dideoxy-D-allose; dTDP-D-mycaminose; dTDP-3-amino-2,3,6-trideoxy-4-keto-D-glucose; dTDP-5-dimethyl-L-lyxose; dTDP-3-oxo-2,6-dideoxy-D-glucose; dTDP-2,6-dideoxy-D-kanosamine; dTDP-D-angolosamine; dTDP-4-oxo-2,3,6-trideoxy-D-glucose; dTDP-4-amino-2,3,4,6-tetradeoxy-D-glucose; dTDP-D-forosamine; dTDP-3-methyl-4-oxo-2,6-dideoxy-D-glucose; dTDP-3-amino-3,6-dideoxy-alpha-D-galactopyranose; dTDP-3-dimethylamino-3,6-dideoxy-alpha-D-galactopyranose; dTDP-3-dehydro-6-deoxy-alpha-D-galactopyranose; dTDP-3-acetamido-3,6-dideoxy-alpha-D-galactopyranose; dTDP-alpha-D-fucofuranose; dTDP-3-O-methyl-4-oxo-2,6-dideoxy-L-mannose; dTDP-3-N,N-dimethylamino-2,3,6-trideoxy-4-keto-D-glucose; dTDP-3-N,N-dimethylamino-4-oxo-2,3,6-trideoxy-L-allose; dTDP-4-hydroxyamino-4,6-dideoxy-alpha-D-glucose; dTDP-4-deoxy-4-thio-alpha-D-digitoxose; dTDP-3-O-methyl-beta-L-rhamnose; dTDP-4-oxo-alpha-D-xylose; dTDP-4-oxo-2-deoxy-alpha-D-pentos-2-ene; dTDP-4-oxo-2-deoxy-beta-L-xylose; dTDP-4-amino-2,4-dideoxy-beta-L-xylose; dTDP-4-methylamino-2,4-dideoxy-beta-L-xylose; dTDP-4-ethylamino-3-O-methyl-2,4-dideoxy-L-threo-pentopyranose; dTDP-3-methyl-4-oxo-alpha-D-ribopyranose; dTDP-madurosamine

Related pathways:
Novobiocin biosynthesis; Amino sugar and nucleotide sugar metabolism; Streptomycin biosynthesis
